MapMan bin: Lipid metabolism > fatty acid metabolism > fatty acid degradation > alpha-oxidation
Species: Glycine max
Database: MapMan bin assignment (MapMan store resource 533)
Identifier: 5.1.9.4
Parent bin: Lipid metabolism > fatty acid metabolism > fatty acid degradation
Child terms with annotated genes: Lipid metabolism > fatty acid metabolism > fatty acid degradation > alpha-oxidation > alpha dioxygenase (4)

Lipid metabolism > fatty acid metabolism > fatty acid degradation > alpha-oxidation > alpha dioxygenase (4):
glyma.08g051700 LOC100794600 LOC100797235 LOC100817200
